MapMan bin: Cell cycle organisation > mitosis and meiosis > meiotic recombination > meiotic crossover > FANCM-MHF DNA remodeling complex > component MHF2
Species: Panicum hallii
Database: MapMan bin assignment (PLAZA 5.0)
Identifier: 13.3.5.5.4.3
Parent bin: Cell cycle organisation > mitosis and meiosis > meiotic recombination > meiotic crossover > FANCM-MHF DNA remodeling complex

Genes assigned to this bin (1):
- Pahal.5G373200
